Peptidoglycan biosynthesis in Wigglesworthia glossinidia endosymbiont of Glossina morsitans morsitans (Yale colony)

Class: Cell wall biogenesis. Proteins placed by automatic annotation (unreviewed entries).

Member: D-alanine--D-alanine ligase (EC 6.3.2.4). Genes: ddlA (WIGMOR_0569, H6Q5A0)
  2 D-alanine + ATP = D-alanyl-D-alanine + ADP + phosphate + H(+) [RHEA:11224]
Member: UDP-N-acetylmuramate dehydrogenase (EC 1.3.1.98). Genes: murB (WIGMOR_0243, H6Q4M5)
  UDP-N-acetyl-alpha-D-muramate + NADP(+) = UDP-N-acetyl-3-O-(1-carboxyvinyl)-alpha-D-glucosamine + NADPH + H(+) [RHEA:12248]
Member: glutamate racemase (EC 5.1.1.3). Genes: murI (WIGMOR_0651, H6Q5H9)
  L-glutamate = D-glutamate [RHEA:12813]
Member: UDP-N-acetylmuramoyl-L-alanine--D-glutamate ligase (EC 6.3.2.9). Genes: murD (WIGMOR_0577, H6Q5C6)
  UDP-N-acetyl-alpha-D-muramoyl-L-alanine + D-glutamate + ATP = UDP-N-acetyl-alpha-D-muramoyl-L-alanyl-D-glutamate + ADP + phosphate + H(+) [RHEA:16429]
Member: UDP-N-acetylglucosamine 1-carboxyvinyltransferase (EC 2.5.1.7). Genes: murA (WIGMOR_0439, H6Q4Y6)
  phosphoenolpyruvate + UDP-N-acetyl-alpha-D-glucosamine = UDP-N-acetyl-3-O-(1-carboxyvinyl)-alpha-D-glucosamine + phosphate [RHEA:18681]
Member: UDP-N-acetylmuramate--L-alanine ligase (EC 6.3.2.8). Genes: murC (WIGMOR_0580, H6Q5A9)
  UDP-N-acetyl-alpha-D-muramate + L-alanine + ATP = UDP-N-acetyl-alpha-D-muramoyl-L-alanine + ADP + phosphate + H(+) [RHEA:23372]
Member: UDP-N-acetylmuramoyl-L-alanyl-D-glutamate--2,6-diaminopimelate ligase (EC 6.3.2.13). Genes: murE (WIGMOR_0574, H6Q5A5)
  UDP-N-acetyl-alpha-D-muramoyl-L-alanyl-D-glutamate + meso-2,6-diaminopimelate + ATP = UDP-N-acetyl-alpha-D-muramoyl-L-alanyl-gamma-D-glutamyl-meso-2,6-diaminopimelate + ADP + phosphate + H(+) [RHEA:23676]
Member: peptidoglycan glycosyltransferase (EC 2.4.99.28). Genes: mrcB (WIGMOR_0148, H6Q4D9), ftsW (WIGMOR_0578, H6Q5C7), mrdB (WIGMOR_0610, H6Q5E1)
  [GlcNAc-(1->4)-Mur2Ac(oyl-L-Ala-gamma-D-Glu-L-Lys-D-Ala-D-Ala)](n)-di-trans,octa-cis-undecaprenyl diphosphate + beta-D-GlcNAc-(1->4)-Mur2Ac(oyl-L-Ala-gamma-D-Glu-L-Lys-D-Ala-D-Ala)-di-trans,octa-cis-undecaprenyl diphosphate = [GlcNAc-(1->4)-Mur2Ac(oyl-L-Ala-gamma-D-Glu-L-Lys-D-Ala-D-Ala)](n+1)-di-trans,octa-cis-undecaprenyl diphosphate + di-trans,octa-cis-undecaprenyl diphosphate + H(+) [RHEA:23708]
Member: UDP-N-acetylmuramoyl-tripeptide--D-alanyl-D-alanine ligase (EC 6.3.2.10). Genes: murF (WIGMOR_0575, H6Q5A6)
  D-alanyl-D-alanine + UDP-N-acetyl-alpha-D-muramoyl-L-alanyl-gamma-D-glutamyl-meso-2,6-diaminopimelate + ATP = UDP-N-acetyl-alpha-D-muramoyl-L-alanyl-gamma-D-glutamyl-meso-2,6-diaminopimeloyl-D-alanyl-D-alanine + ADP + phosphate + H(+) [RHEA:28374]
Member: phospho-N-acetylmuramoyl-pentapeptide-transferase (EC 2.7.8.13). Genes: mraY (WIGMOR_0576, H6Q5A7)
  UDP-N-acetyl-alpha-D-muramoyl-L-alanyl-gamma-D-glutamyl-meso-2,6-diaminopimeloyl-D-alanyl-D-alanine + di-trans,octa-cis-undecaprenyl phosphate = di-trans,octa-cis-undecaprenyl diphospho-N-acetyl-alpha-D-muramoyl-L-alanyl-D-glutamyl-meso-2,6-diaminopimeloyl-D-alanyl-D-alanine + UMP [RHEA:28386]
Member: undecaprenyldiphospho-muramoylpentapeptide beta-N-acetylglucosaminyltransferase (EC 2.4.1.227). Genes: murG (WIGMOR_0579, H6Q5A8)
  di-trans,octa-cis-undecaprenyl diphospho-N-acetyl-alpha-D-muramoyl-L-alanyl-D-glutamyl-meso-2,6-diaminopimeloyl-D-alanyl-D-alanine + UDP-N-acetyl-alpha-D-glucosamine = di-trans,octa-cis-undecaprenyl diphospho-[N-acetyl-alpha-D-glucosaminyl-(1->4)]-N-acetyl-alpha-D-muramoyl-L-alanyl-D-glutamyl-meso-2,6-diaminopimeloyl-D-alanyl-D-alanine + UDP + H(+) [RHEA:31227]
Other members. Genes: ybiS (WIGMOR_0415, H6Q4W4), ftsI (WIGMOR_0573, H6Q5A4), dacA (WIGMOR_0609, H6Q5E0), yceN (WIGMOR_0655, H6Q5I2)
